EMBL GEMs Paenibacillus dendritiformis C454, a genome-scale metabolic model of Paenibacillus dendritiformis C454: subsystems with one or two reactions
The model file names no subsystems; reactions are grouped by the subsystem or pathway that their identifiers have in BiGG, VMH, KEGG or MetaCyc, so a group may be only a fragment of its pathway.

1 2 Propanediol Catabolism
- (R)-Propane-1,2-diol → H2O + Propanal in the cytosol. R Propane 1 2 diol dehydratase, no gene assigned.
- CoA + NAD+ + Propanal ⇌ H+ + NADH + Propanoyl-CoA in the cytosol. Methylmalonate-semialdehyde dehydrogenase (propanol) (EC 1.2.1.87), encoded by WP_006676880.1.

Benzoate degradation
- CoA + 3-Oxoadipyl-CoA → Acetyl-CoA + Succinyl-CoA in the cytosol. 3-oxoadipyl-CoA thiolase (EC 2.3.1.174), encoded by WP_006675697.1 or WP_040731948.1.

Vitamins & Cofactor Biosynthesis
- Acyl carrier protein + H2O → Apoprotein + H+ + Pantetheine 4'-phosphate in the cytosol. [acyl-carrier-protein] phosphodiesterase (EC 3.1.4.14), encoded by WP_006675044.1 or WP_006675938.1.

Propanoate metabolism
- ATP + CoA + Propionate (n-C3:0) → AMP + Propanoyl-CoA + Diphosphate in the cytosol. Acetyl-CoA synthase (propionate) (EC 6.2.1.17), encoded by WP_006679402.1.
- ATP + Bicarbonate + Propanoyl-CoA → ADP + H+ + (S)-Methylmalonyl-CoA + Phosphate in the cytosol. Propionyl-CoA carboxylase (EC 6.4.1.3), encoded by WP_006677946.1.

Alternate Carbon, Butanediol Metabolism
- CoA + NAD+ + R Acetoin → Acetaldehyde + Acetyl-CoA + H+ + NADH in the cytosol. Acetoin dehydrogenase, encoded by WP_006679400.1 and WP_006679401.1 and WP_006679807.1.

Nucleotide Metabolism
- AMP + Inorganic triphosphate ⇌ ADP + Diphosphate in the cytosol. Adenylate kinase (Inorganic triphosphate) (EC 2.7.4.3), encoded by WP_006676511.1.
- ATP + Ammonium + UTP → ADP + CTP + 2 H+ + Phosphate in the cytosol. CTP synthase  NH3 (EC 6.3.4.2), encoded by WP_006679005.1.

Nucleotides
- DAMP + DATP ⇌ 2 DADP in the cytosol. Adenylate kinase (d form), encoded by WP_006676511.1.
- ATP + H+ + Sulfate → Adenosine 5'-phosphosulfate + Diphosphate in the cytosol. Sulfate adenylyltransferase (EC 2.7.7.4), encoded by WP_006676523.1.

Purine metabolism (De novo)
- 5-amino-1-(5-phospho-D-ribosyl)imidazole + ATP + CO2 + H2O → 5-amino-1-(5-phospho-D-ribosyl)imidazole-4-carboxylate + ADP + 2 H+ + Phosphate in the cytosol. Phosphoribosylaminoimidazole carboxylase  ATP dependent, encoded by WP_006678219.1 and WP_006678220.1.

Redox Metabolism
- Formaldehyde + H2O + NAD+ → Formate + 2 H+ + NADH in the cytosol. Aldehyde dehydrogenase  formaldehyde  NAD (EC 1.2.1.46), encoded by WP_006677738.1 or WP_006679153.1.

Purine metabolism
- Allantoin [extracellular space] + H+ [extracellular space] ⇌ Allantoin [cytosol] + H+ [cytosol]. Allantoin transport in via proton symport, no gene assigned.
- ATP + IDP → ADP + ITP in the cytosol. Nucleoside diphosphate kinase  ATPIDP (EC 2.7.4.6), encoded by WP_006678886.1.

Starch metabolism
- 199 H2O + Amylose (n=300 repeat units, alpha-1,4-glc) → 100 D-Glucose + 100 Maltose in the extracellular space. Amylose hydrolysis by alpha-1,4-amylase, encoded by WP_006677840.1.

Sulfur metabolism
- Adenosine 5'-phosphosulfate + Reduced thioredoxin → AMP + 2 H+ + Sulfite + Oxidized thioredoxin in the cytosol. Adenosine 5'-phosphosulfate reductase; (EC 1.8.4.10), encoded by WP_006676522.1.
- 2 Reduced glutathione + Thiosulfate ⇌ Oxidized glutathione + Hydrogen sulfide + Sulfite in the cytosol. Thiosulfate Reductase (EC 2.8.1.3), no gene assigned.

Alternate Carbon and Nitrogen source, Amines and Polyamines Metabolism
- Betaine aldehyde + H2O + NADP+ → Glycine betaine + 2 H+ + NADPH in the cytosol. Betaine-aldehyde dehydrogenase (EC 1.2.1.8), encoded by WP_006679153.1.
- H2O + Choline sulfate → Choline + H+ + Sulfate in the cytosol. CHOLINE-SULFATASE-RXN (EC 3.1.6.6), encoded by WP_006678645.1.

Coenzymes and prosthetic groups
- Dethiobiotin + 2 Sulfur → Biotin + H+ + Hydrogen sulfide in the cytosol. Biotin synthase (EC 2.8.1.6), encoded by WP_040729916.1.

Cellulose Metabolism
- 2 H2O + Cellulose (n=6 repeating units) → 3 Cellobiose in the cytosol. Celluase, no gene assigned.

Other Amino Acid Metabolism
- Choline + NAD+ → Betaine aldehyde + H+ + NADH in the cytosol. Choline dehydrogenase (EC 1.1.1.1), no gene assigned.
- D-Alanine + H2O + O2 → Hydrogen peroxide + Ammonium + Pyruvate in the cytosol. D amino acid oxidase (EC 1.4.3.3), encoded by WP_006677955.1.

Folate biosynthesis
- Dihydroneopterin → Glycolaldehyde + 2 Amino 4 hydroxy 6 hydroxymethyl 7 8 dihydropteridine in the cytosol. Dihydroneopterin aldolase, encoded by WP_006678257.1.
- 4-Aminobenzoate + 2 Amino 4 hydroxy 6 hydroxymethyl 7 8 dihydropteridine → Dihydropteroate + H2O in the cytosol. Dihydropteroate synthase, encoded by WP_006678258.1.

UTP/CTP de novo Synthesis
- (S)-Dihydroorotate + Menaquinone 6 ⇌ Orotate + Menaquinol 6 in the cytosol. DHORD3 (EC 1.3.3.1), encoded by WP_006679435.1.

Riboflavin metabolism
- GTP + 3 H2O → Formate + 2 H+ + Diphosphate + 2 5 Diamino 6 hydroxy 4 5 phosphoribosylamino pyrimidine in the cytosol. GTP cyclohydrolase II, encoded by WP_040731140.1.
- H+ + H2O + 2 5 Diamino 6 hydroxy 4 5 phosphoribosylamino pyrimidine → 5-Amino-6-(5'-phosphoribosylamino)uracil + Ammonium in the cytosol. Diaminohydroxyphosphoribosylaminopyrimidine deaminase, encoded by WP_006676812.1.

Phosphate and sulfur
- O2 + Flavin mononucleotide reduced + Hexanesulfonate → FMN + H+ + H2O + Sulfite + Hexanal in the cytosol. FMN dependent monooxygenase  hexanesulfonate, no gene assigned.
- O2 + Taurine + Flavin mononucleotide reduced → FMN + H+ + H2O + Sulfite + Aminoacetaldehyde in the cytosol. FMN dependent monooxygenase  taurine, no gene assigned.

Iron uptake and metabolism
- 2 Flavodoxin semi oxidized + NADPH → 2 Flavodoxin reduced + H+ + NADP+ in the cytosol. Flavodoxin reductase (NADPH), no gene assigned.

Photosynthesis
- H+ + NADP+ + 2 Reduced ferredoxin ⇌ NADPH + 2 Oxidized ferredoxin in the cytosol. Ferredoxin---NADP+ reductase (EC 1.18.1.2), no gene assigned.

Respiratory chain
- NADP+ + Reduced ferredoxin ⇌ H+ + NADPH + Oxidized ferredoxin in the cytosol. FRDO (EC 1.18.1.2), no gene assigned.

One carbon pool by folate
- 5,6,7,8-Tetrahydrofolate + S Aminomethyldihydrolipoylprotein → 5,10-Methylenetetrahydrofolate + Ammonium + Dihydrolipolprotein in the cytosol. Glycine cleavage complex (EC 2.1.2.10), encoded by WP_006677885.1.

Glucan Metabolism
- 3 H2O + Beta-1,3/1,4-glucan (Barley, n=4, Glc beta1->3,4 Glc) → 4 D-Glucose in the cytosol. Glucan hydrolysis by beta-1,4- and beta-1,3 glucosidase, encoded by WP_006677446.1 or WP_006678787.1.
- 5 H2O + Beta-1,3/1,4-glucan (Barley, n=6, Glc beta1->3,4 Glc) → 6 D-Glucose in the cytosol. Glucan hydrolysis by beta-1,4- and beta-1,3 glucosidase, encoded by WP_006677446.1 or WP_006678787.1.

Glyoxylate Metabolism
- ATP + (R)-Glycerate → 3-Phospho-D-glycerate + ADP + H+ in the cytosol. Glycerate kinase (EC 2.7.1.31), encoded by WP_006675673.1.
- Glyoxylate + H+ + NADH → Glycolate + NAD+ in the cytosol. Glycolate dehydrogenase (NAD) (EC 1.1.1.79), encoded by WP_006678493.1.

Glycogen Metabolism
- 1124 H2O + Glycogen (n=1500 repeat units) (glc alpha 1,4/6 glc) → 750 D-Glucose + 375 Maltose in the extracellular space. Glycogen hydrolysis by samylases, encoded by WP_006677840.1.

Calvin cycle/Pentose phosphate pathway
- (R)-S-Lactoylglutathione ⇌ Reduced glutathione + Methylglyoxal in the cytosol. Glyoxalase I; Ni-dependent (EC 4.4.1.5), encoded by WP_006677992.1.

Glutathione metabolism
- 2 Reduced glutathione + Hydrogen peroxide → Oxidized glutathione + 2 H2O in the cytosol. Glutathione peridoxase (EC 1.11.1.9), encoded by WP_006678756.1.

Nitrite metabolism
- 2 H+ + NADH + Hydroxylamine → H2O + NAD+ + Ammonium in the cytosol. Hydroxylamine reductase (EC 1.7.99.1), encoded by WP_006678385.1.
- Nitrate + Reduced thioredoxin → H2O + Nitrite + Oxidized thioredoxin in the cytosol. NTRARz, encoded by WP_083835486.1.

Tyrosine metabolism
- 2-Hydroxyhepta-2-4-dienedioate ⇌ 2-Oxohept-3-ene-1,7-dioate in the cytosol. 2-hydroxyhepta-2,4-diene-1,7-dioate isomerase, encoded by WP_006675951.1 or WP_006679215.1.
- H2O + 2-Oxohept-3-ene-1,7-dioate → 2,4-Dihydroxyhept-2-enedioate in the cytosol. 2-oxo-hept-3-ene-1,7-dioate hydratase (EC 4.2.1.-), encoded by WP_040729943.1.

Terpenoid backbone biosynthesis
- Hydroxymethylglutaryl CoA → Acetoacetate + Acetyl-CoA in the cytosol. Hydroxymethylglutaryl-CoA lyase (EC 4.1.3.4), encoded by WP_040732130.1.

Fatty acid elongation
- Acetyl-CoA + 20 H+ + 7 Malonyl-CoA + 14 NADPH → 7 CO2 + 8 CoA + 6 H2O + Hexadecanoate (n-C16:0) + 14 NADP+ in the cytosol. B-ketoacyl synthetase (palmitate, n-C16:0) (EC 2.3.1.85), encoded by (WP_006676623.1 and WP_006676624.1 and WP_006676626.1 and WP_006679634.1 and WP_006679868.1) or (WP_006674814.1 and WP_006676623.1 and WP_006676624.1 and WP_006676626.1 and WP_006678928.1 and WP_040730546.1).

Laminarine Metabolism
- H2O + Laminaribiose → 2 D-Glucose in the cytosol. Laminaribiase, encoded by WP_006677446.1 or WP_006678787.1.

Inositol Metabolism
- CoA + Malonate semialdehyde + NAD+ → Acetyl-CoA + CO2 + NADH in the cytosol. Methylmalonate-semialdehyde dehydrogenase (malonic semialdehyde) (EC 1.2.1.27), encoded by WP_006676880.1.

Mannitol Metabolism
- NAD+ + D-Mannitol → D-Fructose + H+ + NADH in the cytosol. Mannitol dehydrogenase (fructose) (EC 1.1.1.67), encoded by WP_006679227.1.
- NAD+ + D-Mannitol ⇌ H+ + D-Mannose + NADH in the cytosol. Mannitol dehydrogenase (EC 1.1.1.255), encoded by WP_006679227.1.

Nicotinate and nicotinamide metabolism
- H+ + Nicotinate + 5-Phospho-alpha-D-ribose 1-diphosphate → Nicotinate D-ribonucleotide + Diphosphate in the cytosol. NAPRTase (EC 2.4.2.11), encoded by WP_006679285.1.

Biomass and maintenance functions
- ATP + H2O → ADP + H+ + Phosphate in the cytosol. Nucleoside-triphosphatase (ATP) (EC 3.6.4.9), encoded by WP_006675258.1 or WP_006676260.1 or WP_006678272.1.
- ATP + H2O → ADP + H+ + Phosphate in the cytosol. ATP maintenance requirement (EC 3.6.1.15, 3.6.1.3, 3.6.1.5), spontaneous (no gene).

Nitrate Reduction Pathway
- 5 H+ + Nitrite + 2 Ferredoxin (reduced form 4:2) → H2O + 2 Ferredoxin (oxidized form 4:2) + Hydroxylamine in the cytosol. Nitrite Reductase (hydroxylamine forming), no gene assigned.

Photorespiration/Glyoxylate Degredation
- H+ + Oxalate → CO2 + Formate in the cytosol. Oxalate decarboxylase (EC 4.1.1.2), encoded by WP_006677370.1.

Vitamin B6 metabolism
- O2 + Pyridoxine → Hydrogen peroxide + Pyridoxal in the cytosol. Pyridoxine oxidase (EC 1.4.3.5), encoded by WP_006675489.1.

Raffinose Metabolism
- H2O + Raffinose → D-Fructose + Melibiose in the cytosol. Raffinose hydrolyzing enzyme (EC 3.2.1.26), encoded by WP_006678103.1 or WP_006680000.1.

Alternate Carbon source
- H2O + Raffinose → D-Fructose + Melibiose in the periplasm. Raffinose hydrolase (EC 3.2.1.26), encoded by WP_006678103.1 or WP_006680000.1.

Pentose and glucuronate interconversions
- ATP + D-Ribulose → ADP + H+ + D-Ribulose 5-phosphate in the cytosol. RBK Dr (EC 2.7.1.16, 2.7.1.47), encoded by WP_006679442.1.

Secondary transporters
- H+ [extracellular space] + D-Sorbitol [extracellular space] → H+ [cytosol] + D-Sorbitol [cytosol]. D sorbitol transport in via proton symport, no gene assigned.

Cofactor Metabolism
- Isochorismate + Succinic semialdehyde → 2-Succinyl-6-hydroxy-2,4-cyclohexadiene-1-carboxylate + Pyruvate in the cytosol. SHCHCS, no gene assigned.

Glycogen and sucrose metabolism
- D-Fructose 6-phosphate + UDPglucose → H+ + Sucrose 6-phosphate + UDP in the cytosol. Sucrose phosphate synthase (EC 2.4.1.14), encoded by WP_006675180.1.

FUM transport
- Succinate [cytosol] + Fumarate [extracellular space] ⇌ Fumarate [cytosol] + Succinate [extracellular space]. Succinate:fumarate antiporter, encoded by WP_006679987.1.

Lipopolysaccharide biosynthesis
- DTDP-L-rhamnose + NADP+ ⇌ DTDP-4-dehydro-6-deoxy-L-mannose + H+ + NADPH in the cytosol. DTDP-4-dehydrorhamnose reductase (EC 1.1.1.133), encoded by WP_006679332.1.

Cofactor and Prosthetic Group Metabolism
- Hydrogen peroxide + Reduced thioredoxin → 2 H2O + Oxidized thioredoxin in the cytosol. Hydrogen peroxide reductase (thioredoxin) (EC 1.11.1.16), encoded by (WP_006675060.1 and WP_006676046.1) or (WP_006675684.1 and WP_006675783.1).

Thiamine metabolism
- H2O + Thiamin → 4-Amino-5-hydroxymethyl-2-methylpyrimidine + 4-Methyl-5-(2-hydroxyethyl)-thiazole + H+ in the cytosol. Thiaminase (EC 3.5.99.2), encoded by WP_006678686.1.

Tryptophan metabolism
- 2-Oxoglutarate + L-Tryptophan ⇌ L-Glutamate + Indolepyruvate in the cytosol. Tryptophan transaminase (EC 2.6.1.27), encoded by WP_006675548.1 or WP_006675927.1 or WP_006676395.1 or WP_006677389.1 or WP_006677465.1.

Aminosugar metabolism
- H2O + UDP-N-acetyl-D-glucosamine → N-Acetyl-D-mannosamine + H+ + UDP in the cytosol. UDP-N-acetyl-D-glucosamine 2-epimerase (Hydrolysis) (EC 5.1.3.7), encoded by WP_006680157.1.

UREA CYCLE
- 2 H+ + H2O + Urea → CO2 + 2 Ammonium in the cytosol. Urease (EC 3.5.1.5), encoded by WP_006679602.1 and WP_006679603.1 and WP_006679604.1 and WP_006679605.1 and WP_006679606.1 and WP_006679607.1 and WP_006679608.1.

Xylan Metabolism
- 2 H2O + Xylotriose ⇌ 3 D-Xylose in the cytosol. Exo-xylosidase, encoded by WP_006677446.1 or WP_006678787.1.
- H2O + Xylobiose ⇌ 2 D-Xylose in the cytosol. Exo-xylosidase, encoded by WP_006677446.1 or WP_006678787.1.